Riboflavin/FAD biosynthesis in Coriobacterium glomerans PW2

Genome GCF_000195315.1 (Actinomycetota); 1 of 12 orthologous groups present.

- RibF1, FAD synthase (COG0196; EC 2.7.7.2): CORGL_RS05305 (WP_013708890.1, 338 aa)
Not found in this genome: ribA (COG0807), gch3 (COG2429), ArfB (COG1402), RibD1 (COG0117), RibD2 (COG1985), RibB (COG0108), RibE (COG0054), RibC (COG0307), RibCA (COG1731), RifK (COG1339), RibL (COG0615)
